7,8-dihydroneopterin triphosphate biosynthesis in Aeromicrobium fastidiosum

Class: Cofactor biosynthesis. Proteins placed by automatic annotation (unreviewed entries).

Sub-pathway: 7,8-dihydroneopterin triphosphate from GTP
Step 1 of 1: GTP cyclohydrolase I (EC 3.5.4.16). Genes: folE (ESP62_001790, A0A641AR25)
  GTP + H2O = 7,8-dihydroneopterin 3'-triphosphate + formate + H(+) [RHEA:17473]
